Nicotinate and nicotinamide metabolism in unclassified Lachnospiraceae (metagenomic species pangenome msp_0185)
Subsystem of Gut microbiome atlas model msp_0185, a genome-scale metabolic model of unclassified Lachnospiraceae (metagenomic species pangenome msp_0185). It holds 17 reactions.
The model file names no subsystems; reactions are grouped by the subsystem or pathway that their identifiers have in BiGG, VMH, KEGG or MetaCyc, so a group may be only a fragment of its pathway.

reaction | equation | compartment | EC | gene rule | PMID
NAD+ phosphohydrolase | H2O + NAD → AMP + Nicotinamide ribonucleotide | cytosol | 3.6.1.22, 3.6.1.9 | - | -
ATP:nicotinamide-nucleotide adenylyltransferase | ATP + Nicotinamide ribonucleotide ⇌ NAD + PPi | cytosol | 2.7.7.1, 2.7.7.18 | - | -
Nicotinamide ribonucleotide phosphohydrolase | H2O + Nicotinamide ribonucleotide → Phosphate + H+ + N-Ribosylnicotinamide | cytosol | 3.1.3.5 | - | -
N-Ribosylnicotinamide ribohydrolase | H2O + N-Ribosylnicotinamide → H+ + D-Ribose + Nicotinamide | cytosol | 3.2.2.1 | - | -
Nicotinamide amidohydrolase | H2O + Nicotinamide → NH3 + Niacin | cytosol | 3.5.1.19 | - | -
Nicotinate D-ribonucleotide:pyrophosphate phosphoribosyltransferase | PPi + Nicotinate ribonucleotide ⇌ H+ + PRPP + Niacin | cytosol | 2.4.2.11 | - | -
Nicotinate D-ribonucleoside:orthophosphate ribosyltransferase | Phosphate + Nicotinate D-ribonucleoside ⇌ Niacin + Ribose 1-phosphate | cytosol | 2.4.2.1 | - | -
N-Ribosylnicotinamide:orthophosphate ribosyltransferase | Phosphate + N-Ribosylnicotinamide ⇌ Nicotinamide + Ribose 1-phosphate | cytosol | 2.4.2.1 | - | -
ATP:NAD+ 2'-phosphotransferase | ATP + NAD → NADP + ADP | cytosol | 2.7.1.23 | - | -
2,3-Dimethylmalate hydro-lyase | 2,3-Dimethylmalate ⇌ H2O + Dimethylmaleic acid | cytosol | 4.2.1.85 | - | -
Pyrazinamidase | H2O + Maleamate → NH3 + Maleate | cytosol | 3.5.1.- | - | -
L-aspartate:NADP+ oxidoreductase (deaminating) | NADP + L-Aspartate → NADPH + 2 H+ + Iminoaspartate | cytosol | 1.4.1.21 | - | -
L-aspartate:NAD+ oxidoreductase (deaminating) | NAD + L-Aspartate → NADH + 2 H+ + Iminoaspartate | cytosol | 1.4.1.21 | - | -
Deamido-NAD+:L-glutamine amido-ligase (AMP-forming) | H2O + ATP + L-Glutamine + Deamido-NAD → NAD + PPi + AMP + L-Glutamate | cytosol | 6.3.5.1 | - | -
Deamino-NAD+ nucleotidohydrolase | H2O + Deamido-NAD → AMP + Nicotinate ribonucleotide | cytosol | 3.6.1.9, 3.6.1.22 | - | -
ATP:nicotinamide-nucleotide adenylyltransferase | ATP + Nicotinate ribonucleotide ⇌ PPi + Deamido-NAD | cytosol | 2.7.7.1, 2.7.7.18 | - | -
Nicotinate D-ribonucleotide phosphohydrolase | H2O + Nicotinate ribonucleotide → Phosphate + H+ + Nicotinate D-ribonucleoside | cytosol | 3.1.3.5 | - | -